Type III secretion system in Tritonibacter mobilis F1926

Genome GCF_000376545.2 (Alphaproteobacteria); 3 of 37 orthologous groups present.

- MltE, Lytic murein transglycosylase or regulatory protein (may contain LysM/invasin domain), includes type III secretion system proteins IagB/IpgF/YsaH (COG0741): K529_RS06455 (WP_005617923.1, 191 aa), K529_RS08195 (WP_005608667.1, 156 aa), K529_RS11170 (WP_040641220.1, 272 aa), K529_RS18385 (WP_040641423.1, 655 aa)
- SctN, Flagellar biosynthesis/Type III secretion system ATPase FliI/YscN/InvC/EscN, SctN family (COG1157): K529_RS15135 (WP_005607943.1, 442 aa)
- SctQ, Flagellar biosynthesis/Type III secretion system protein FliN/YscQ/SpaO/HrcQ, SctQ family (COG1886): K529_RS06050 (WP_005609916.1, 424 aa), K529_RS15030 (WP_005607898.1, 98 aa)
Not found in this genome: FlgN (COG3418), LcrH (COG6021), LcrQ (COG6030), SctA (COG6009), SctB (COG6010), SctD (COG6011), SctE (COG5613), SctF (COG6012), SctG (COG3126), SctI (COG6013), SctJ (COG4669), SctK (COG6014), SctL (COG1317), SctO (COG6015), SctP (COG6016), SctR (COG4790), SctS (COG4794), SctT (COG4791), SctU (COG4792), SctV (COG4789), SctW (COG6017), SycN (COG6023), TyeA (COG6024), YlqH (COG2257), YopE (COG6025), YopH (COG5599), YopM (COG4886), YopP (COG6026), YopR (COG6028), YopT (COG6029), YscB (COG6020), YscE (COG6019), YscG (COG6018), YscX (COG6022)
